MapMan bin: RNA processing > RNA surveillance > mRNA deadenylation-dependent decay > mRNA decapping complex
Species: Trochodendron aralioides
Database: MapMan bin assignment (PLAZA 5.0)
Identifier: 16.4.2.2
Parent bin: RNA processing > RNA surveillance > mRNA deadenylation-dependent decay
Child terms with annotated genes: RNA processing > RNA surveillance > mRNA deadenylation-dependent decay > mRNA decapping complex > regulatory component DCP1 (2); RNA processing > RNA surveillance > mRNA deadenylation-dependent decay > mRNA decapping complex > hydrolase component DCP2 (3); RNA processing > RNA surveillance > mRNA deadenylation-dependent decay > mRNA decapping complex > regulatory component DCP5 (4); RNA processing > RNA surveillance > mRNA deadenylation-dependent decay > mRNA decapping complex > scaffold component VCS (3)

RNA processing > RNA surveillance > mRNA deadenylation-dependent decay > mRNA decapping complex > regulatory component DCP1 (2):
- TAR369G0493
- TAR623G0386

RNA processing > RNA surveillance > mRNA deadenylation-dependent decay > mRNA decapping complex > hydrolase component DCP2 (3):
- TAR636G0323
- TAR633G2490
- TAR636G2201

RNA processing > RNA surveillance > mRNA deadenylation-dependent decay > mRNA decapping complex > regulatory component DCP5 (4):
TAR374G1371, TAR622G1203, TAR629G1157, TAR629G2673

RNA processing > RNA surveillance > mRNA deadenylation-dependent decay > mRNA decapping complex > scaffold component VCS (3):
TAR626G0018, TAR627G0307, TAR629G2148
